Citric Acid Cycle in Salinimonas chungwhensis DSM 16280
Subsystem of EMBL GEMs Salinimonas chungwhensis DSM 16280, a genome-scale metabolic model of Salinimonas chungwhensis DSM 16280. It holds 10 reactions and 16 genes.
The model file names no subsystems; reactions are grouped by the subsystem or pathway that their identifiers have in BiGG, VMH, KEGG or MetaCyc, so a group may be only a fragment of its pathway.

- Fumarate + H2O <=> L-Malate in the cytosol. Fumarase (EC 4.2.1.2), encoded by WP_018981728.1 or WP_018982031.1.
- L-Malate + NAD+ <=> H+ + NADH + Oxaloacetate in the cytosol. Malate dehydrogenase (EC 1.1.1.37), encoded by WP_018983802.1.
- Acetyl-CoA + H2O + Oxaloacetate => Citrate + CoA + H+ in the cytosol. Citrate synthase (EC 2.3.3.3), encoded by WP_018981661.1.
- Citrate <=> Isocitrate in the cytosol. Aconitase (EC 4.2.1.3), encoded by WP_018982787.1 or WP_018984169.1.
- Cis-Aconitate + H2O <=> Isocitrate in the cytosol. Aconitase (half-reaction B, Isocitrate hydro-lyase) (EC 4.2.1.3), encoded by WP_018982787.1 or WP_018984169.1.
- Isocitrate + NADP+ <=> 2-Oxoglutarate + CO2 + NADPH in the cytosol. Isocitrate dehydrogenase (NADP) (EC 1.1.1.42), encoded by WP_018981920.1.
- 2-Oxoglutarate + CoA + NAD+ => CO2 + NADH + Succinyl-CoA in the cytosol. 2-Oxogluterate dehydrogenase (EC 2.3.1.61), encoded by WP_018981666.1 and WP_018981667.1 and WP_018983210.1.
- ATP + CoA + Succinate <=> ADP + Phosphate + Succinyl-CoA in the cytosol. Succinyl-CoA synthetase (ADP-forming) (EC 6.2.1.5), encoded by WP_018981668.1 and WP_018981669.1.
- Citrate <=> Cis-Aconitate + H2O in the cytosol. Aconitase (half-reaction A, Citrate hydro-lyase) (EC 4.2.1.3), encoded by WP_018982787.1 or WP_018984169.1.
- FADH2 + Fumarate => FAD + Succinate in the cytosol. Succinate dehydrogenase (EC 1.3.5.1), encoded by WP_018981662.1 and WP_018981663.1 and WP_018981664.1 and WP_018981665.1.